glucosinolate biosynthesis from homomethionine

Organism: Zea mays CML103
Source: MaizeGDB_E2P2_CML103 E2P2 pathway table (computationally predicted pathway/genome database)

Reactions in order:
1. L-homomethionine + 2 dioxygen + 2 reduced [NADPH-hemoprotein reductase] => (E)-4-(methylthio)-butanaldoxime + CO2 + 3 H2O + 2 oxidized [NADPH-hemoprotein reductase] (EC 1.14.14; RXN-2206)
   no enzyme is linked to this step in the database
2. (E)-4-(methylthio)-butanaldoxime + dioxygen + a reduced [NADPH-hemoprotein reductase] => 1-aci-nitro-4-(methylsulfanyl)butane + H2O + an oxidized [NADPH-hemoprotein reductase] (RXN-11414)
   no enzyme is linked to this step in the database
3. 1-aci-nitro-4-(methylsulfanyl)butane + glutathione => (E)-1-(glutathion-S-yl)-N-hydroxy-ω-(methylsulfanyl)butan-1-imine + H2O (RXN-11422; spontaneous)
4. (E)-1-(glutathion-S-yl)-N-hydroxy-ω-(methylsulfanyl)butan-1-imine + H2O => (E)-1-(L-cysteinylglycin-S-yl)-N-hydroxy-ω-(methylsulfanyl)butan-1-imine + L-glutamate (EC 3.4.19.16; RXN-11430)
   enzyme: glucosinolate gamma-glutamyl hydrolase, encoded by Zm00021ab053800, Zm00021ab100100, Zm00021ab209580, Zm00021ab220220
5. (E)-1-(L-cysteinylglycin-S-yl)-N-hydroxy-ω-(methylsulfanyl)butan-1-imine + H2O => 4-(methylthio)butyl-thiohydroximate + L-seryl-glycine (EC 4.4.1; RXN-11438)
   no enzyme is linked to this step in the database
6. UDP-α-D-glucose + 4-(methylthio)butyl-thiohydroximate => H+ + 3-(methylthio)propyl-desulfoglucosinolate + UDP (EC 2.4.1.195; RXN-2208)
   no enzyme is linked to this step in the database
7. 3-(methylthio)propyl-desulfoglucosinolate + 3'-phosphoadenylyl-sulfate => adenosine 3',5'-bisphosphate + H+ + glucoiberverin (EC 2.8.2; RXN-2209)
   enzyme: enzyme, encoded by Zm00021ab053520
8. glucoiberverin + dioxygen + NADPH + H+ => glucoiberin + NADP+ + H2O (EC 1.14.13.237; RXN-2221)
   enzyme: aliphatic glucosinolate S-oxygenase, encoded by Zm00021ab023080, Zm00021ab023440, Zm00021ab303180
9. glucoiberin + dioxygen + H2O => 3-hydroxypropyl-glucosinolate + methanesulfonate + H+ (EC 1.14.11; RXN-2223)
   no enzyme is linked to this step in the database
10. 3-hydroxypropyl-glucosinolate + sinapoyl-CoA => 3-sinapoyloxypropylglucosinolate + coenzyme A (RXN-11445)
   no enzyme is linked to this step in the database
11. 3-hydroxypropyl-glucosinolate + benzoyl-CoA => glucomalcommin + coenzyme A (RXN-2224)
   no enzyme is linked to this step in the database
   follows step 9
12. glucoiberin + dioxygen => H+ + sinigrin + methanesulfonate (EC 1.14.11; RXN-2222)
   no enzyme is linked to this step in the database
   follows step 8

Genes (8): Zm00021ab053800, Zm00021ab100100, Zm00021ab209580, Zm00021ab220220, Zm00021ab053520, Zm00021ab023080, Zm00021ab023440, Zm00021ab303180

Identifier: PWY-1187
Pathway class: Glucosinolate Biosynthesis
Linked pathways: L-homomethionine -> L-homomethionine biosynthesis
Evidence in the reference record: experimental
References: PMID 12049923, 11402209, 19483696, 20303821, 12970475

Summary (from the reference record of this pathway):
Glucosinolates are nitrogen and sulfur containing secondary metabolites found mainly in the order Capparales, which includes crop plants such as oilseed rape, and the model plant Arabidopsis of the Brassicaceae family. Glucosinolates play an important role in plant defense. They also give the typical sharp taste and odor to many members of the Brassicaceae family such as mustard. Glucosinolates are derived from amino acids including methionine, phenylalanine and tyrosine, or tryptophan and are grouped into aliphatic, aromatic, and indolic glucosinolates, respectively. Most of our knowledge on glucosinolate metabolism came from studies in Arabidopsis. Arabidopsis accumulates over 30 different glucosinolates, of which the majority are aliphatic glucosinolates derived from chain elongated methionine (range from homomethionine to hexahomomethionine). The profile of these glucosinolates varies a lot among Arabidopsis ecotypes, a result of allelic variation of the genes involved in glucosinolate biosynthesis. The depicted pathway only illustrates one example of methionine-derived glucosinolates, specifically homomethione-derived (example here is a C3 glucosinolate; C3 referring to the number of methylene groups in the side chain). It should be noted that chain-elongated methiones are converted to their corresponding glucosinolates in a similar fashion. The conversion of aldoxime to thiohydroximate in glucosinolate biosynthesis involves the incorporation of reduced sulfur. Cysteine was previously suggested to be the sulfur-donor. Recent evidence indicates, however, glutathione is more likely to be the sulfur-donating molecule [PMID 19483696].
